Organism: Tepidiphilus thermophilus. Proteins placed by automatic annotation (unreviewed entries).

Sub-pathway: FMN from riboflavin (ATP route)
Step 1 of 1: riboflavin kinase (EC 2.7.1.26); FAD synthase (EC 2.7.7.2). Genes: Ga0061068_105112 (A0A0K6IVY9)
  riboflavin + ATP = FMN + ADP + H(+) [RHEA:14357]
  FMN + ATP + H(+) = FAD + diphosphate [RHEA:17237]

Pathway: FMN biosynthesis (cofactor biosynthesis) in Tepidiphilus thermophilus.
